Glycerophospholipid metabolism in Bhargavaea ginsengi

Class: Membrane lipid metabolism. Proteins placed by automatic annotation (unreviewed entries).

Member: glycerol-3-phosphate dehydrogenase [NAD(P)(+)] (EC 1.1.1.94); glycerol-3-phosphate dehydrogenase (NAD(+)) (EC 1.1.1.8). Genes: gpsA (SAMN04488127_0096, A0A1H6SFC5)
  sn-glycerol 3-phosphate + NAD(+) = dihydroxyacetone phosphate + NADH + H(+) [RHEA:11092]
  sn-glycerol 3-phosphate + NADP(+) = dihydroxyacetone phosphate + NADPH + H(+) [RHEA:11096]
Member: heptaprenylglyceryl phosphate synthase (EC 2.5.1.n9). Genes: pcrB (SAMN04488127_2567, A0A1H7AYH5)
  sn-glycerol 1-phosphate + all-trans-heptaprenyl diphosphate = 3-heptaprenyl-sn-glycero-1-phosphate + diphosphate [RHEA:33495]
